MapMan bin: Cell cycle organisation > DNA replication > initiation > GINS DNA replication fork maintenance complex > component PSF2
Species: Triticum dicoccoides
Database: MapMan bin assignment (PLAZA 5.0)
Identifier: 13.2.2.5.2
Parent bin: Cell cycle organisation > DNA replication > initiation > GINS DNA replication fork maintenance complex

Genes assigned to this bin (3):
- LOC119291191 (DNA replication complex GINS protein PSF2-like)
- LOC119349456 (DNA replication complex GINS protein PSF2-like)
- TRIDC1AG056430
